L-arginine biosynthesis in Pseudooceanicola algae

Class: Amino-acid biosynthesis. Proteins placed by automatic annotation (unreviewed entries).

Sub-pathway: N(2)-acetyl-L-ornithine from L-glutamate
Step 1 of 4: amino-acid N-acetyltransferase (EC 2.3.1.1); glutamate N-acetyltransferase (EC 2.3.1.35). Genes: argJ (PSAL_026820, A0A418SBD4)
  L-glutamate + acetyl-CoA = N-acetyl-L-glutamate + CoA + H(+) [RHEA:24292]
  N(2)-acetyl-L-ornithine + L-glutamate = N-acetyl-L-glutamate + L-ornithine [RHEA:15349]
Step 2 of 4: acetylglutamate kinase (EC 2.7.2.8). Genes: argB (PSAL_019970, A0A418SKS6)
  N-acetyl-L-glutamate + ATP = N-acetyl-L-glutamyl 5-phosphate + ADP [RHEA:14629]
Step 3 of 4: N-acetyl-gamma-glutamyl-phosphate reductase (EC 1.2.1.38). Genes: argC (PSAL_010850, A0A418SFM7)
  N-acetyl-L-glutamate 5-semialdehyde + phosphate + NADP(+) = N-acetyl-L-glutamyl 5-phosphate + NADPH + H(+) [RHEA:21588]
Step 4 of 4: acetylornithine transaminase (EC 2.6.1.11). Genes: argD (PSAL_033690, A0A418SI07)
  N(2)-acetyl-L-ornithine + 2-oxoglutarate = N-acetyl-L-glutamate 5-semialdehyde + L-glutamate [RHEA:18049]

Sub-pathway: carbamoyl phosphate from bicarbonate
Step 1 of 1: carbamoyl-phosphate synthase (glutamine-hydrolyzing) (EC 6.3.5.5). Genes: carA (PSAL_002820, A0A418SKJ0)
  hydrogencarbonate + L-glutamine + 2 ATP + H2O = carbamoyl phosphate + L-glutamate + 2 ADP + phosphate + 2 H(+) [RHEA:18633]
  L-glutamine + H2O = L-glutamate + NH4(+) [RHEA:15889]
Step 1 of 1: carbamoyl-phosphate synthase (glutamine-hydrolyzing) (EC 6.3.5.5); carbamoyl-phosphate synthase (ammonia) (EC 6.3.4.16). Genes: carB (PSAL_000590, A0A418SGT3)
  hydrogencarbonate + L-glutamine + 2 ATP + H2O = carbamoyl phosphate + L-glutamate + 2 ADP + phosphate + 2 H(+) [RHEA:18633]
  hydrogencarbonate + NH4(+) + 2 ATP = carbamoyl phosphate + 2 ADP + phosphate + 2 H(+) [RHEA:18029]

Sub-pathway: L-arginine from L-ornithine and carbamoyl phosphate
Step 2 of 3: argininosuccinate synthase (EC 6.3.4.5). Genes: argG (PSAL_027110, A0A418SBF3)
  L-citrulline + L-aspartate + ATP = 2-(N(omega)-L-arginino)succinate + AMP + diphosphate + H(+) [RHEA:10932]
Step 3 of 3: argininosuccinate lyase (EC 4.3.2.1). Genes: argH (PSAL_019270, A0A418SKE1)
  2-(N(omega)-L-arginino)succinate = fumarate + L-arginine [RHEA:24020]
